Glycolysis in Olleya namhaensis

Class: Carbohydrate degradation. Proteins placed by automatic annotation (unreviewed entries).

Sub-pathway: D-glyceraldehyde 3-phosphate and glycerone phosphate from D-glucose
Step 2 of 4: glucose-6-phosphate isomerase (EC 5.3.1.9). Genes: pgi (SAMN05443431_101199, A0A1I3J0H7)
  alpha-D-glucose 6-phosphate = beta-D-fructose 6-phosphate [RHEA:11816]
Step 3 of 4: 6-phosphofructokinase (EC 2.7.1.11). Genes: pfkA (SAMN05443431_1145, A0A1I3T1K6)
  beta-D-fructose 6-phosphate + ATP = beta-D-fructose 1,6-bisphosphate + ADP + H(+) [RHEA:16109]
Step 4 of 4: fructose-bisphosphate aldolase (EC 4.1.2.13). Genes: SAMN05443431_102285 (A0A1I3L9I6)
  beta-D-fructose 1,6-bisphosphate = D-glyceraldehyde 3-phosphate + dihydroxyacetone phosphate [RHEA:14729]

Sub-pathway: D-glyceraldehyde 3-phosphate from glycerone phosphate
Step 1 of 1: triose-phosphate isomerase (EC 5.3.1.1). Genes: tpiA (SAMN05443431_105292, A0A1I3PWG4)
  D-glyceraldehyde 3-phosphate = dihydroxyacetone phosphate [RHEA:18585]

Sub-pathway: pyruvate from D-glyceraldehyde 3-phosphate
Step 2 of 5: phosphoglycerate kinase (EC 2.7.2.3). Genes: pgk (SAMN05443431_101465, A0A1I3JMT9)
  (2R)-3-phosphoglycerate + ATP = (2R)-3-phospho-glyceroyl phosphate + ADP [RHEA:14801]
Step 3 of 5: phosphoglycerate mutase (2,3-diphosphoglycerate-dependent) (EC 5.4.2.11); phosphoglycerate mutase (2,3-diphosphoglycerate-independent) (EC 5.4.2.12). Genes: gpmI (SAMN05443431_11085, A0A1I3SHL2)
  (2R)-2-phosphoglycerate = (2R)-3-phosphoglycerate [RHEA:15901]
Step 4 of 5: phosphopyruvate hydratase (EC 4.2.1.11). Genes: eno (SAMN05443431_10834, A0A1I3RMQ7)
  (2R)-2-phosphoglycerate = phosphoenolpyruvate + H2O [RHEA:10164]
Step 5 of 5: pyruvate kinase (EC 2.7.1.40). Genes: SAMN05443431_101319 (A0A1I3J9S7)
  pyruvate + ATP = phosphoenolpyruvate + ADP + H(+) [RHEA:18157]
